Guanine degradation in Singulisphaera acidiphila DSM 18658

Class: Purine metabolism. Proteins placed by automatic annotation (unreviewed entries).

Sub-pathway: xanthine from guanine
Step 1 of 1: guanine deaminase (EC 3.5.4.3). Genes: Sinac_0057 (L0D510)
  guanine + H2O + H(+) = xanthine + NH4(+) [RHEA:14665]
